Cytoskeleton organisation > microfilament network > actin polymerisation > actin capping protein heterodimer > component alpha
Eragrostis curvula, MapMan bin assignment (PLAZA 5.0)

Identifier: 20.2.2.7.1
Parent bin: Cytoskeleton organisation > microfilament network > actin polymerisation > actin capping protein heterodimer

Genes assigned to this bin (1):
- EJB05_10570
